CTP biosynthesis via de novo pathway in Trichinella papuae

Class: Pyrimidine metabolism. Proteins placed by automatic annotation (unreviewed entries).

Sub-pathway: CTP from UDP
Step 2 of 2: CTP synthase (glutamine hydrolyzing) (EC 6.3.4.2). Genes: CTPS1 (T10_1408, A0A0V1NAM5)
  UTP + L-glutamine + ATP + H2O = CTP + L-glutamate + ADP + phosphate + 2 H(+) [RHEA:26426]
